28113.3 (emmamglass/ProbioticsAndWomensHealth): Lysine biosynthesis
Organism: Prevotella heparinolytica
14 reactions and 14 genes.
The model file names no subsystems; reactions are grouped by the subsystem or pathway that their identifiers have in BiGG, VMH, KEGG or MetaCyc, so a group may be only a fragment of its pathway.
Gene identifiers with a prefix, such as bhf:C3V43_13725, appear to be sequence matches in KEGG and can belong to other species.

1. N6-(L-1,3-Dicarboxypropyl)-L-Lysine:Nad+ Oxidoreductase (L-Lysine-Forming), EC 1.5.1.7
   Saccharopine + H2O + NAD ⇌ NADH + 2-Oxoglutarate + L-Lysine + H+  (cytosol)
   Genes: bhf:C3V43_13725

2. 2-Aminoadipic Aminotransferase, EC 2.6.1.39
   L-2-Aminoadipate + 2-Oxoglutarate ⇌ 2-Oxoadipate + L-Glutamate  (cytosol)
   Genes: clb:Clo1100_2190

3. N-Succinyl-L-2,6-Diaminoheptanedioate:2-Oxoglutarate Amino-Transferase, EC 2.6.1.17
   N-Succinyl-L-2,6-diaminopimelate + 2-Oxoglutarate ⇌ N-Succinyl-L-2-amino-6-oxopimelate + L-Glutamate  (cytosol)
   Genes: bhf:C3V43_07920

4. Succinyl-Coa:2,3,4,5-Tetrahydropyridine-2,6-Dicarboxylate N-Succinyltransferase, EC 2.3.1.117
   H2O + Succinyl-CoA + tetrahydrodipicolinate ⇌ N-Succinyl-L-2-amino-6-oxopimelate + CoA  (cytosol)

5. Ll-Dap Aminotransferase, EC 2.6.1.83
   2-Oxoglutarate + LL-2,6-Diaminopimelate → H2O + L-Glutamate + H+ + tetrahydrodipicolinate  (cytosol)
   Genes: bhf:C3V43_06130

6. (S)-2,3,4,5-tetrahydropyridine-2,6-dicarboxylate:NAD(P)+ oxidoreductase, EC 1.3.1.26
   tetrahydrodipicolinate + NAD ⇌ Dihydrodipicolinate + NADH + H+  (cytosol)
   Genes: bhf:C3V43_08550

7. (S)-2,3,4,5-tetrahydropyridine-2,6-dicarboxylate:NAD(P)+ oxidoreductase, EC 1.3.1.26
   NADP + tetrahydrodipicolinate ⇌ NADPH + H+ + Dihydrodipicolinate  (cytosol)
   Genes: bhf:C3V43_08550

8. Acetyl-CoA:L-2,3,4,5-tetrahydrodipicolinate N2-acetyltransferase, EC 2.3.1.89
   H2O + Acetyl-CoA + tetrahydrodipicolinate ⇌ L-2-Acetamido-6-oxopimelate + CoA  (cytosol)
   Genes: bmur:ABE28_007105

9. N-Succinyl-LL-2,6-diaminoheptanedioate amidohydrolase, EC 3.5.1.18
   N-Succinyl-L-2,6-diaminopimelate + H2O ⇌ LL-2,6-Diaminopimelate + Succinate  (cytosol)
   Genes: sda:GGS_0373

10. LL-2,6-Diaminoheptanedioate 2-epimerase, EC 5.1.1.7
   LL-2,6-Diaminopimelate ⇌ meso-2,6-Diaminopimelate  (cytosol)

11. meso-2,6-diaminoheptanedioate:NADP+ oxidoreductase (deaminating), EC 1.4.1.16
   meso-2,6-Diaminopimelate + H2O + NADP ⇌ L-2-Amino-6-oxopimelate + NADPH + NH3 + H+  (cytosol)
   Genes: bzg:C4H11_00340

12. Udp-N-Acetylmuramoyl-L-Alanyl-D-Glutamate:(L)-Meso-2,6-Diaminoheptanedioate Gamma-Ligase (Adp-Forming), EC 6.3.2.13
   UDP-N-acetylmuramoyl-L-alanyl-D-glutamate + ATP + meso-2,6-Diaminopimelate → UDP-N-acetylmuramoyl-L-alanyl-D-gamma-glutamyl-meso-2-6-diaminopimelate + ADP + Phosphate + H+  (cytosol)
   Genes: bhf:C3V43_10610

13. UDP-N-acetylmuramoyl-L-alanyl-D-glutamyl-meso-2,6-diaminopimeloyl-D-alanyl-D-alanine synthetase, EC 6.3.2.10, 6.3.2.15
   Ala-Ala + UDP-N-acetylmuramoyl-L-alanyl-D-gamma-glutamyl-meso-2-6-diaminopimelate + ATP ⇌ UDP-N-acetylmuramoyl-L-alanyl-D-glutamyl-6-carboxy-L-lysyl-D-alanyl- D-alanine + ADP + Phosphate + H+  (cytosol)
   Genes: net:Neut_0908 or hmo:HM1_1592 or mmc:Mmcs_4665 or bhf:C3V43_11010

14. DAP-decarboxylase, EC 4.1.1.20
   H+ + meso-2,6-Diaminopimelate → CO2 + L-Lysine  (cytosol)
   Genes: bhf:C3V43_12835

Genes: net:Neut_0908, hmo:HM1_1592, mmc:Mmcs_4665, bhf:C3V43_11010, bzg:C4H11_00340, clb:Clo1100_2190, bhf:C3V43_07920, bhf:C3V43_10610, bhf:C3V43_13725, sda:GGS_0373, bhf:C3V43_08550, bhf:C3V43_06130, bmur:ABE28_007105, bhf:C3V43_12835